EMBL GEMs Acinetobacter tandoii DSM 14970 CIP 107469: Tyrosine metabolism
Organism: Acinetobacter tandoii DSM 14970 CIP 107469
7 reactions and 4 genes.
The model file names no subsystems; reactions are grouped by the subsystem or pathway that their identifiers have in BiGG, VMH, KEGG or MetaCyc, so a group may be only a fragment of its pathway.

- 3-(4-Hydroxyphenyl)pyruvate + O2 => CO2 + Homogentisate in the cytosol. 4 Hydroxyphenylpyruvateoxygen oxidoreductase (EC 1.13.11.27), encoded by hppD [WP_016166176_1].
- O2 + Homogentisate => H+ + 4 Maleylacetoacetate in the cytosol. Homogentisateoxygen 1 2 oxidoreductase  decyclizing (EC 1.13.11.5), no gene assigned.
- 4 Maleylacetoacetate => 4 Fumarylacetoacetate in the cytosol. Maleylacetoacetate isomerase (EC 5.2.1.2), encoded by WP_016166179.1.
- H2O + 4 Fumarylacetoacetate => Acetoacetate + Fumarate + H+ in the cytosol. Fumarylacetoacetase (EC 3.7.1.2), encoded by WP_016166180.1.
- H2O + NAD+ + 2-Hydroxy-5-carboxymethylmuconate-Semialdehyde => 2 H+ + NADH + 5-Carboxymethyl-2-hydroxymuconate in the cytosol. 4 carboxy 2 hydroxymuconate 6 semialdehyde dehydrogenase (EC 1.2.1.60), no gene assigned.
- 5-Carboxymethyl-2-hydroxymuconate => 5-Carboxy-2-oxohept-3-enedioate in the cytosol. 5 carboxymethyl 2 hydroxymuconate delta isomerase (EC 5.3.3.10), no gene assigned.
- 2-Hydroxyhepta-2-4-dienedioate <=> 2-Oxohept-3-ene-1,7-dioate in the cytosol. 2-hydroxyhepta-2,4-diene-1,7-dioate isomerase, encoded by WP_016168568.1.

Genes: hppD, WP_016166180.1, WP_016168568.1, WP_016166179.1